# Secondary metabolism > terpenoids > carotenoid biosynthesis > carotenes > carotenoid isomerase (CrtISO)

Organism: Spirodela polyrhiza
Source: MapMan bin assignment (MapMan store resource 545)

Genes assigned to this bin (1):
- spipo2g0002500

Identifier: 9.1.6.1.7
Parent bin: Secondary metabolism > terpenoids > carotenoid biosynthesis > carotenes
